# D-Amino acid metabolism - Pseudomonas azerbaijanorientalis
KEGG pathway paze00470
Organism: Pseudomonas azerbaijanorientalis (Prokaryotes > Bacteria > other Gammaproteobacteria > Pseudomonas)
Genes are placed on KEGG's reference pathway by orthology. The organism may not use every step.
Class: Metabolism > Metabolism of other amino acids

## Hydroxyproline degradation, trans-4-hydroxy-L-proline => 2-oxoglutarate (module M00948, complete in this genome)
Step 1: Hydroxyproline <=> cis-4-Hydroxy-D-proline (R03296, EC 5.1.1.8). Catalysed by 4-hydroxyproline epimerase: KSS91_13970.
Step 2: cis-4-Hydroxy-D-proline => 1-Pyrroline-4-hydroxy-2-carboxylate. cis-4-Hydroxy-D-proline + Acceptor <=> 1-Pyrroline-4-hydroxy-2-carboxylate + Reduced acceptor (R11428, EC 1.5.99.-). Catalysed by D-hydroxyproline dehydrogenase subunit beta: KSS91_13965; D-hydroxyproline dehydrogenase subunit alpha: KSS91_13955; D-hydroxyproline dehydrogenase subunit gamma: KSS91_13960.
Step 3: 1-Pyrroline-4-hydroxy-2-carboxylate => 2,5-Dioxopentanoate. 1-Pyrroline-4-hydroxy-2-carboxylate + H2O <=> 2,5-Dioxopentanoate + Ammonia (R02280, EC 3.5.4.22). Catalysed by 1-pyrroline-4-hydroxy-2-carboxylate deaminase: KSS91_13915.
Step 4: 2,5-Dioxopentanoate => 2-Oxoglutarate. 2,5-Dioxopentanoate + NADP+ + H2O <=> 2-Oxoglutarate + NADPH + H+ (R00264, EC 1.2.1.26). Catalysed by 2,5-dioxopentanoate dehydrogenase: KSS91_13905, KSS91_15990, KSS91_17575, KSS91_21515.

## Further reactions
- D-Arginine => 5-Guanidino-2-oxopentanoate. D-Arginine + Acceptor + H2O <=> 5-Guanidino-2-oxopentanoate + Ammonia + Reduced acceptor (R11018, EC 1.4.99.6). Catalysed by D-arginine dehydrogenase: KSS91_23800.
- L-Alanine <=> D-Alanine (R00401, EC 5.1.1.1). Catalysed by alanine racemase: alr (KSS91_00030).
- D-Alanine => D-Alanyl-D-alanine. ATP + 2 D-Alanine <=> ADP + Orthophosphate + D-Alanyl-D-alanine (R01150, EC 6.3.2.4). Catalysed by D-alanine-D-alanine ligase: KSS91_24005, ddlA (KSS91_24445).
- D-Glutamine => D-Glutamate. D-Glutamine + H2O <=> D-Glutamate + Ammonia (R01579, EC 3.5.1.38). Catalysed by glutamin-(asparagin-)ase: KSS91_09885.
- D-Glutamate => UDP-N-acetylmuramoyl-L-alanyl-D-glutamate. ATP + UDP-N-acetylmuramoyl-L-alanine + D-Glutamate <=> ADP + Orthophosphate + UDP-N-acetylmuramoyl-L-alanyl-D-glutamate (R02783, EC 6.3.2.9). Catalysed by UDP-N-acetylmuramoylalanine--D-glutamate ligase: murD (KSS91_24025).
- L-Glutamate <=> D-Glutamate (R00260, EC 5.1.1.3). Catalysed by glutamate racemase: murI (KSS91_24350).
- D-Phenylalanine => Phenylpyruvate. D-Phenylalanine + H2O + Quinone <=> Phenylpyruvate + Ammonia + Hydroquinone (R01374, EC 1.4.5.1). Catalysed by D-amino-acid dehydrogenase: dadA (KSS91_00040), KSS91_26990.
- D-Cysteine => Pyruvate. D-Cysteine + H2O <=> Hydrogen sulfide + Ammonia + Pyruvate (R01874, EC 4.4.1.15). Catalysed by D-cysteine desulfhydrase: KSS91_01725.
- LL-2,6-Diaminoheptanedioate <=> meso-2,6-Diaminoheptanedioate (R02735, EC 5.1.1.7). Catalysed by diaminopimelate epimerase: KSS91_19585, dapF (KSS91_27985).
- meso-2,6-Diaminoheptanedioate => L-Lysine. meso-2,6-Diaminoheptanedioate <=> L-Lysine + CO2 (R00451, EC 4.1.1.20). Catalysed by diaminopimelate decarboxylase: lysA (KSS91_27980).

## Modules complete in this genome
- Hydroxyproline degradation, trans-4-hydroxy-L-proline => 2-oxoglutarate (M00948)
